Pyruvate fermentation in Spirochaeta africana DSM 8902

Class: Fermentation. Proteins placed by automatic annotation (unreviewed entries).

Sub-pathway: formate from pyruvate
Step 1 of 1: formate C-acetyltransferase (EC 2.3.1.54). Genes: Spiaf_2421 (H9ULQ9)
  formate + acetyl-CoA = pyruvate + CoA [RHEA:11844]
